Organism: Homo sapiens

Components:
ARIH2 (E3 ubiquitin-protein ligase ARIH2, UniProt O95376)
RAB40AL (Ras-related protein Rab-40A-like, UniProt P0C0E4)
SPTB (Spectrin beta chain, erythrocytic, UniProt P11277)
RAB40A (Ras-related protein Rab-40A, UniProt Q8WXH6)

hu.MAP: huMAP3_14380.1
Evidence: machine learning method evidence used in automatic assertion (ECO:0008004)

Complex: Predicted complex ARIH2-RAB40A-RAB40AL-SPTB
Complex Portal accession: CPX-22857